Histidine metabolism - Basfia succiniciproducens
KEGG pathway bsun00340
Organism: Basfia succiniciproducens (Prokaryotes > Bacteria > other Gammaproteobacteria > Basfia)
Projected from a reference pathway through KEGG orthologs, so not all of it need apply to this organism.
Class: Metabolism > Amino acid metabolism

Histidine biosynthesis, PRPP => histidine (module M00026, complete in this genome):
1. 5-Phospho-alpha-D-ribose 1-diphosphate <=> 1-(5-Phospho-D-ribosyl)-ATP. 1-(5-Phospho-D-ribosyl)-ATP + Diphosphate <=> ATP + 5-Phospho-alpha-D-ribose 1-diphosphate (R01071, EC 2.4.2.17). Catalysed by ATP phosphoribosyltransferase: A4G13_06780.
2. 1-(5-Phospho-D-ribosyl)-ATP => Phosphoribosyl-AMP. 1-(5-Phospho-D-ribosyl)-ATP + H2O <=> Phosphoribosyl-AMP + Diphosphate (R04035, EC 3.6.1.31). Catalysed by phosphoribosyl-AMP cyclohydrolase / phosphoribosyl-ATP pyrophosphohydrolase: A4G13_06710.
3. Phosphoribosyl-AMP => 5-(5-Phospho-D-ribosylaminoformimino)-1-(5-phosphoribosyl)-imidazole-4-carboxamide. Phosphoribosyl-AMP + H2O <=> 5-(5-Phospho-D-ribosylaminoformimino)-1-(5-phosphoribosyl)-imidazole-4-carboxamide (R04037, EC 3.5.4.19). Catalysed by phosphoribosyl-AMP cyclohydrolase / phosphoribosyl-ATP pyrophosphohydrolase: A4G13_06710.
4. 5-(5-Phospho-D-ribosylaminoformimino)-1-(5-phosphoribosyl)-imidazole-4-carboxamide <=> N-(5'-Phospho-D-1'-ribulosylformimino)-5-amino-1-(5''-phospho-D-ribosyl)-4-imidazolecarboxamide (R04640, EC 5.3.1.16). Catalysed by phosphoribosylformimino-5-aminoimidazole carboxamide ribotide isomerase: A4G13_06720.
5. N-(5'-Phospho-D-1'-ribulosylformimino)-5-amino-1-(5''-phospho-D-ribosyl)-4-imidazolecarboxamide => D-erythro-1-(Imidazol-4-yl)glycerol 3-phosphate. N-(5'-Phospho-D-1'-ribulosylformimino)-5-amino-1-(5''-phospho-D-ribosyl)-4-imidazolecarboxamide + L-Glutamine <=> D-erythro-1-(Imidazol-4-yl)glycerol 3-phosphate + 1-(5'-Phosphoribosyl)-5-amino-4-imidazolecarboxamide + L-Glutamate (R04558, EC 4.3.2.10). Catalysed by imidazole glycerol-phosphate synthase subunit HisF: A4G13_06715; imidazole glycerol-phosphate synthase subunit HisH: A4G13_06730.
6. D-erythro-1-(Imidazol-4-yl)glycerol 3-phosphate => 3-(Imidazol-4-yl)-2-oxopropyl phosphate. D-erythro-1-(Imidazol-4-yl)glycerol 3-phosphate <=> 3-(Imidazol-4-yl)-2-oxopropyl phosphate + H2O (R03457, EC 4.2.1.19). Catalysed by imidazoleglycerol-phosphate dehydratase / histidinol-phosphatase: A4G13_06765.
7. 3-(Imidazol-4-yl)-2-oxopropyl phosphate <=> L-Histidinol phosphate. L-Histidinol phosphate + 2-Oxoglutarate <=> 3-(Imidazol-4-yl)-2-oxopropyl phosphate + L-Glutamate (R03243, EC 2.6.1.9). Catalysed by histidinol-phosphate aminotransferase: A4G13_05335, A4G13_06770.
8. L-Histidinol phosphate => L-Histidinol. L-Histidinol phosphate + H2O <=> L-Histidinol + Orthophosphate (R03013, EC 3.1.3.15). Catalysed by imidazoleglycerol-phosphate dehydratase / histidinol-phosphatase: A4G13_06765.
9. L-Histidinol => L-Histidinal. L-Histidinol + NAD+ <=> L-Histidinal + NADH + H+ (R03012, EC 1.1.1.23). Catalysed by histidinol dehydrogenase: A4G13_06775.
10. L-Histidinal => L-Histidine. L-Histidinal + H2O + NAD+ <=> L-Histidine + NADH + H+ (R01163, EC 1.1.1.23). Catalysed by histidinol dehydrogenase: A4G13_06775.

Further reactions:
* Imidazole-4-acetaldehyde => Imidazole-4-acetate. Imidazole-4-acetaldehyde + NAD+ + H2O <=> Imidazole-4-acetate + NADH + H+ (R04065, EC 1.2.1.3). Catalysed by aldehyde dehydrogenase (NAD+): A4G13_05210, A4G13_07585.

Modules complete in this genome:
* Histidine biosynthesis, PRPP => histidine (M00026)
